Organism: Methylobacterium soli. Proteins placed by automatic annotation (unreviewed entries).

Sub-pathway: 2-amino-4-hydroxy-6-hydroxymethyl-7,8-dihydropteridine diphosphate from 7,8-dihydroneopterin triphosphate
Step 3 of 4: dihydroneopterin aldolase (EC 4.1.2.25). Genes: folB (F6X53_06765, A0A6L3T5A2)
  7,8-dihydroneopterin = 6-hydroxymethyl-7,8-dihydropterin + glycolaldehyde [RHEA:10540]

Sub-pathway: 7,8-dihydrofolate from 2-amino-4-hydroxy-6-hydroxymethyl-7,8-dihydropteridine diphosphate and 4-aminobenzoate
Step 1 of 2: dihydropteroate synthase (EC 2.5.1.15). Genes: folP (F6X53_06760, A0A6L3T1D3)
  (7,8-dihydropterin-6-yl)methyl diphosphate + 4-aminobenzoate = 7,8-dihydropteroate + diphosphate [RHEA:19949]
Step 2 of 2: tetrahydrofolate synthase (EC 6.3.2.17). Genes: F6X53_18320 (A0A6L3SUX6)
  (6S)-5,6,7,8-tetrahydrofolyl-(gamma-L-Glu)(n) + L-glutamate + ATP = (6S)-5,6,7,8-tetrahydrofolyl-(gamma-L-Glu)(n+1) + ADP + phosphate + H(+) [RHEA:10580]

Sub-pathway: 5,6,7,8-tetrahydrofolate from 7,8-dihydrofolate
Step 1 of 1: dihydrofolate reductase (EC 1.5.1.3). Genes: F6X53_12840 (A0A6L3T640)
  (6S)-5,6,7,8-tetrahydrofolate + NADP(+) = 7,8-dihydrofolate + NADPH + H(+) [RHEA:15009]

Not placed at a step:
Other members. Genes: folK (F6X53_06770, A0A6L3T1G2)

Pathway: tetrahydrofolate biosynthesis (cofactor biosynthesis) in Methylobacterium soli.
